One subsystem of Gut microbiome atlas model msp_0812, a genome-scale metabolic model of unclassified Lachnospiraceae (metagenomic species pangenome msp_0812): 10 reactions.
The model file names no subsystems; reactions are grouped by the subsystem or pathway that their identifiers have in BiGG, VMH, KEGG or MetaCyc, so a group may be only a fragment of its pathway.

1. ATP:4-amino-5-hydroxymethyl-2-methylpyrimidine 5-phosphotransferase, EC 2.7.1.49
   ATP + Toxopyrimidine -> ADP + 4-Amino-5-phosphomethyl-2-methylpyrimidine  (cytosol)

2. ATP:4-amino-2-methyl-5-phosphomethylpyrimidine phosphotransferase, EC 2.7.4.7
   ATP + 4-Amino-5-phosphomethyl-2-methylpyrimidine <-> ADP + 4-Amino-2-methyl-5-diphosphomethylpyrimidine  (cytosol)

3. 2-Methyl-4-amino-5-hydroxymethylpyrimidine-diphosphate:4-methyl-5-, EC 2.5.1.3
   H+ + 4-Methyl-5--2-phosphoethyl-thiazole + 4-Amino-2-methyl-5-diphosphomethylpyrimidine <-> PPi + Thiamine phosphate  (cytosol)

4. thiamin phosphatase, extracellular, EC 3.1.3.-, 3.1.3.2
   H2O + Thiamine phosphate -> Phosphate + H+ + Thiamin  (cytosol)

5. ATP:thiamin pyrophosphotransferase, EC 2.7.6.2
   ATP + Thiamin -> AMP + TPP  (cytosol)

6. Thiamin diphosphate phosphohydrolase, EC 3.6.1.15
   H2O + TPP -> Phosphate + H+ + Thiamine phosphate  (cytosol)

7. ATP:thiamin pyrophosphotransferase, EC 2.7.4.15, 2.7.6.2
   ATP + TPP <-> ADP + Thiamin triphosphate  (cytosol)

8. ATP:4-methyl-5-(2-hydroxyethyl)-thiazole 2-phosphotransferase, EC 2.7.1.50
   ATP + 4-Methyl-5--2-hydroxyethyl-thiazole -> ADP + 4-Methyl-5--2-phosphoethyl-thiazole  (cytosol)

9. 1-Deoxy-D-xylulose-5-phosphate pyruvate-lyase (carboxylating), EC 2.2.1.7
   Pyruvate + H+ + Glyceraldehyde3-phosphate -> CO2 + 1-deoxy-D-xylulose5-phosphate  (cytosol)

10. L-cysteine:[ThiI] sulfurtransferase, EC 2.8.1.7
   L-Cysteine + C15811 <-> L-Alanine + C15812  (cytosol)

Subsystem: Thiamine metabolism